EMBL GEMs Marinobacter hydrocarbonoclasticus ATCC 49840: Nitrogen metabolism
Organism: Marinobacter hydrocarbonoclasticus ATCC 49840
9 reactions and 7 genes.
The model file names no subsystems; reactions are grouped by the subsystem or pathway that their identifiers have in BiGG, VMH, KEGG or MetaCyc, so a group may be only a fragment of its pathway.

reaction | equation | compartment | EC | gene rule | PMID
Agmatine deaminase | Agmatine + H2O => H+ + Ammonium + N-Carbamoylputrescine | cytosol | 3.5.3.12 | MARHY_RS07465 | -
N-carbamoylputrescine amidohydrolase | 2 H+ + 2 H2O + N-Carbamoylputrescine => Bicarbonate + Ammonium + Putrescine | cytosol | - | MARHY_RS07460 | -
Cyanate aminohydrolase | Cyanate + 3 H+ + Bicarbonate => 2 CO2 + Ammonium | cytosol | 4.2.1.104 | cynS | -
Allantoinase | Allantoin + H2O => Allantoate + H+ | cytosol | 3.5.2.5 | WP_014422355.1 | -
Ferredoxin-nitrate reductase | 2 H+ + Nitrate + 2 Reduced ferredoxin => H2O + Nitrite + 2 Oxidized ferredoxin | cytosol | 1.7.7.2 | MARHY_RS00845 | -
Nitrate reductase (Cytochrome c) periplasmic | 4 H+ [cytosol] + Nitrate [cytosol] + 2 Ferrocytochrome C [cytosol] => H2O [cytosol] + Nitrite [cytosol] + 2 H+ [periplasm] + 2 Ferricytochrome c [cytosol] | several | - | - | -
Nitric Oxide reductase (cytochrome b) periplasmic | Menaquinol 8 [cytosol] + 2 Nitric oxide [periplasm] => Menaquinone 8 [cytosol] + H2O [periplasm] + Nitrous oxide [periplasm] | several | - | MARHY_RS14375 | -
Tyramine:oxygen oxidoreductase(deaminating)(flavin-containing) (periplasm) | H2O + O2 + Tyramine => 4-Hydroxyphenylacetaldehyde + Hydrogen peroxide + Ammonium | periplasm | 1.4.99.4 | - | -
Ureidoglycolate hydrolase | 2 H+ + H2O + (-)-Ureidoglycolate => CO2 + Glyoxylate + 2 Ammonium | cytosol | 3.5.3.19 | MARHY_RS13880 | -